One subsystem of AGORA2 Melainabacterium MEL A1, a genome-scale metabolic model of Melainabacterium MEL A1, version 2.01: 4 reactions and 3 genes.
Reactions are grouped by the subsystem they have in other AGORA2 strains.

reaction | equation | compartment | EC | gene rule | PMID
Dimethylallyltranstransferase | Dimethylallyl diphosphate + Isopentenyl diphosphate => Geranyl diphosphate + Diphosphate | cytoplasm | 2.5.1.1 | 6666666.50238.peg.687 and unknown gene and (6666666.50238.peg.687 or 6666666.50238.peg.902) and 6666666.50238.peg.687 | -
Geranyltranstransferase | Geranyl diphosphate + Isopentenyl diphosphate => Farnesyl diphosphate + Diphosphate | cytoplasm | 2.5.1.10 | 6666666.50238.peg.687 and unknown gene and (6666666.50238.peg.687 or 6666666.50238.peg.902) and 6666666.50238.peg.687 | -
Farnesyltranstransferase | Farnesyl diphosphate + Isopentenyl diphosphate => 2-trans,6-trans,10-trans-geranylgeranyl diphosphate(3-) + Diphosphate | cytoplasm | 2.5.1.29 | 6666666.50238.peg.687 or 6666666.50238.peg.902 | -
Farnesyltranstransferase (Trans, Trans, Cis-Geranylgeranyl Diphosphate-Generating) | Farnesyl diphosphate + Isopentenyl diphosphate => Diphosphate + trans,trans,cis-Geranylgeranyl diphosphate | cytoplasm | 2.5.1.- | 6666666.50238.peg.873 | -

Subsystem: Cholesterol metabolism